# Protein export - Cupriavidus taiwanensis
KEGG pathway cti03060
Organism: Cupriavidus taiwanensis (Prokaryotes > Bacteria > Betaproteobacteria > Cupriavidus)
Projected from a reference pathway through KEGG orthologs, so not all of it need apply to this organism.
Class: Genetic Information Processing > Folding, sorting and degradation

The protein export is the active transport of proteins from the cytoplasm to the exterior of the cell, or to the periplasmic compartment in Gram-negative bacteria. The sec dependent pathway is the general protein export system that transports newly synthesized proteins into or across the cell membrane. The translocation channel is formed from a conserved trimeric membrane protein complex, called the Sec61/SecY complex. The twin-arginine translocation (Tat) pathway is another protein transport system that transports folded proteins in bacteria, archaea, and chloroplasts. Many Tat systems comprise three functionally different membrane proteins, TatA, TatB, and TatC, but TatA and TatE seem to have overlapping functions, with TatA having by far the more important role.

## Genes
  secY (RALTA_A2923): preprotein translocase, membrane component, transport across inner membrane (General Secretory Pathway) [K03076]
  secE (RALTA_A2965): preprotein translocase membrane subunit [K03073]
  secG (RALTA_A1033): preprotein translocase membrane subunit [K03075]
  secD (RALTA_A2590): Protein-export membrane protein secD [K03072]
  secF (RALTA_A2591): Protein-export membrane protein [K03074]
  yajC (RALTA_A2589): protein translocase auxillary subunit [K03210]
  yidC (RALTA_A3217): preprotein translocase, cooperates with SecYEG and SecDFyajC translocon, membrane component [K03217]
  secA (RALTA_A2720): preprotein translocase, ATPase secretion component (General Secretory Pathway) [K03070; EC 7.4.2.8]
  secB (RALTA_A0279): molecular chaperone in protein export, enhances activity of SecA (General Secretory Pathway) [K03071]
  ffh (RALTA_A2692): Signal Recognition Particle (SRP) component with 4.5S RNA (ffs) [K03106; EC 3.6.5.4]
  RALTA_Amisc_RNA_9: SRP_bact [K01983]
  ftsY (RALTA_A0308): Signal recognition particle GTPase [K03110]
  tatA (RALTA_A2864): twin-arginine translocase subunit, sec-independent protein export, tatA/E homolog [K03116]
  tatB (RALTA_A2863): Sec-independent protein translocase protein tatB homolog [K03117]
  tatC (RALTA_A2862): twin-arginine translocase subunit, sec-independent protein export [K03118]
  lepB (RALTA_A2058): leader peptidase (signal peptidase I), serine protease [K03100; EC 3.4.21.89]
  lspA (RALTA_A2522): prolipoprotein signal peptidase (SPase II) [K03101; EC 3.4.23.36]
